A KEGG organism pathway
Organism: Ferroglobus placidus (Prokaryotes > Archaea > Methanobacteriota > Ferroglobus)
Derived from the reference map by orthology, which does not show that the pathway is active here.

[Genes]
* Ferp_1480: phosphoesterase RecJ domain protein [K07462; EC 3.1.-.-]
* Ferp_1678: phosphoesterase RecJ domain protein [K07462; EC 3.1.-.-]
* Ferp_2118: phosphoesterase DHHA1 [K07462; EC 3.1.-.-]
* Ferp_2366: DNA polymerase III, epsilon subunit [K02342; EC 2.7.7.7]

This pathway is Homologous recombination - Ferroglobus placidus.
KEGG pathway fpl03440
Class: Genetic Information Processing > Replication and repair
